MapMan bin: Protein biosynthesis > ribosome biogenesis > small ribosomal subunit (SSU) > SSU proteome > component RPS5
Species: Carpinus fangiana
Database: MapMan bin assignment (PLAZA 5.0)
Identifier: 17.1.3.1.6
Parent bin: Protein biosynthesis > ribosome biogenesis > small ribosomal subunit (SSU) > SSU proteome

Genes assigned to this bin (3):
- Cfa008013
- Cfa020107
- Cfa022688
